A KEGG organism pathway
Organism: Cynara cardunculus var. scolymus (artichoke) (Eukaryotes > Plants > Eudicots > Daisy family)
Projected from a reference pathway through KEGG orthologs, so not all of it need apply to this organism.

Genes
112522511: polyubiquitin [K08770]
112518996: polyubiquitin [K08770]
112507656: ubiquitin-60S ribosomal protein L40 [K02927]
112518602: ubiquitin-60S ribosomal protein L40 [K02927]
LOC112506182 (112506182): ubiquitin-40S ribosomal protein S27a-like [K02977]
LOC112521036 (112521036): ubiquitin-40S ribosomal protein S27a [K02977]
LOC112527213 (112527213): ubiquitin-40S ribosomal protein S27a [K02977]
LOC112527214 (112527214): ubiquitin-40S ribosomal protein S27a [K02977]
LOC112523367 (112523367): ubiquitin-40S ribosomal protein S27a-like [K02977]
112504451: ubiquitin-activating enzyme E1 1-like [K03178; EC 6.2.1.45]
112518192: ubiquitin-activating enzyme E1 1-like isoform X1 [K03178; EC 6.2.1.45]
112510488: SUMO-activating enzyme subunit 1B-1-like [K10684; EC 6.2.1.45]
112506190: SUMO-activating enzyme subunit 2 isoform X1 [K10685; EC 6.2.1.45]
LOC112505715 (112505715): NEDD8-activating enzyme E1 catalytic subunit isoform X1 [K10686; EC 6.2.1.64]
112515880: ubiquitin-conjugating enzyme E2 2 [K10573; EC 2.3.2.23]
112525274: ubiquitin-conjugating enzyme E2 2-like isoform X1 [K10573; EC 2.3.2.23]
112513200: ubiquitin-conjugating enzyme E2 2 [K10573; EC 2.3.2.23]
112515542: ubiquitin-conjugating enzyme E2 2-like [K10573; EC 2.3.2.23]
112522771: ubiquitin-conjugating enzyme E2 2-like [K10573; EC 2.3.2.23]
112521356: probable ubiquitin-conjugating enzyme E2 C [K06688; EC 2.3.2.23]
112517618: ubiquitin-conjugating enzyme E2 20-like [K06688; EC 2.3.2.23]
112505711: ubiquitin-conjugating enzyme E2-17 kDa-like [K06689; EC 2.3.2.23]
112527285: ubiquitin-conjugating enzyme E2-17 kDa isoform X1 [K06689; EC 2.3.2.23]
112514373: ubiquitin-conjugating enzyme E2-17 kDa-like [K06689; EC 2.3.2.23]
112520763: ubiquitin-conjugating enzyme E2 10 isoform X1 [K06689; EC 2.3.2.23]
112529183: ubiquitin-conjugating enzyme E2 28 [K06689; EC 2.3.2.23]
112515354: ubiquitin-conjugating enzyme E2 28-like [K06689; EC 2.3.2.23]
112528955: ubiquitin-conjugating enzyme E2 10 [K06689; EC 2.3.2.23]
112521549: constitutive photomorphogenesis protein 10 [K20217; EC 2.3.2.23]
112509611: ubiquitin-conjugating enzyme E2 7-like [K10575; EC 2.3.2.23]
112525369: ubiquitin-conjugating enzyme E2 7 [K10575; EC 2.3.2.23]
112511601: ubiquitin-conjugating enzyme E2-23 kDa-like [K10576; EC 2.3.2.23]
112513494: ubiquitin-conjugating enzyme E2-23 kDa-like [K10576; EC 2.3.2.23]
112523442: ubiquitin-conjugating enzyme E2-23 kDa-like [K10576; EC 2.3.2.23]
112528098: ubiquitin-conjugating enzyme E2-23 kDa-like [K10576; EC 2.3.2.23]
112529113: ubiquitin-conjugating enzyme E2-23 kDa [K10576; EC 2.3.2.23]
112502884: SUMO-conjugating enzyme SCE1-like [K10577]
112513388: SUMO-conjugating enzyme SCE1 [K10577]
112515346: SUMO-conjugating enzyme SCE1-like [K10577]
112512077: SUMO-conjugating enzyme UBC9 [K10577]
112517934: SUMO-conjugating enzyme UBC9-like [K10577]
112527998: ubiquitin-conjugating enzyme E2 32-like [K10578; EC 2.3.2.23]
112519602: ubiquitin-conjugating enzyme E2 32 [K10578; EC 2.3.2.23]
112509344: probable ubiquitin-conjugating enzyme E2 33 [K04554; EC 2.3.2.23]
112509442: ubiquitin-conjugating enzyme E2 27 isoform X1 [K04649; EC 2.3.2.23]
112527522: ubiquitin-conjugating enzyme E2 27-like [K04649; EC 2.3.2.23]
112509042: NEDD8-conjugating enzyme Ubc12-like isoform X1 [K10579; EC 2.3.2.34]
112519009: probable NEDD8-conjugating enzyme Ubc12-like [K10579; EC 2.3.2.34]
112506992: ubiquitin-conjugating enzyme E2 36-like [K10580; EC 2.3.2.23]
112500658: ubiquitin-conjugating enzyme E2 36-like [K10580; EC 2.3.2.23]
112516657: ubiquitin-conjugating enzyme E2 35 [K10580; EC 2.3.2.23]
112502640: probable ubiquitin-conjugating enzyme E2 23 isoform X1 [K10581; EC 2.3.2.24]
112500439: uncharacterized protein LOC112500439 [K10581; EC 2.3.2.24]
112522631: probable ubiquitin-conjugating enzyme E2 24 [K10581; EC 2.3.2.24]
112522669: putative ubiquitin-conjugating enzyme E2 38 [K10581; EC 2.3.2.24]
112516909: probable ubiquitin-conjugating enzyme E2 26 [K10581; EC 2.3.2.24]
112525244: putative ubiquitin-conjugating enzyme E2 38 [K10581; EC 2.3.2.24]
112519849: probable ubiquitin-conjugating enzyme E2 24 [K10581; EC 2.3.2.24]
112513634: ubiquitin-conjugating enzyme E2 22-like [K10583; EC 2.3.2.23]
112511392: ubiquitin-conjugating enzyme E2 22-like [K10583; EC 2.3.2.23]
112510107: probable ubiquitin-conjugating enzyme E2 16 [K10688; EC 2.3.2.23, 2.3.2.25]
112515790: probable ubiquitin-conjugating enzyme E2 16 [K10688; EC 2.3.2.23, 2.3.2.25]
112516026: probable ubiquitin-conjugating enzyme E2 16 [K10688; EC 2.3.2.23, 2.3.2.25]
LOC112521125 (112521125): E3 ubiquitin-protein ligase UPL7 isoform X1 [K10588; EC 2.3.2.26]
112520719: E3 ubiquitin-protein ligase UPL6 isoform X1 [K10589; EC 2.3.2.26]
112519066: E3 ubiquitin-protein ligase UPL4 isoform X1 [K10590; EC 2.3.2.26]
112524436: E3 ubiquitin-protein ligase UPL3-like isoform X1 [K10590; EC 2.3.2.26]
112522455: E3 ubiquitin-protein ligase UPL3 isoform X1 [K10590; EC 2.3.2.26]
112500729: E3 ubiquitin-protein ligase UPL1-like [K10592; EC 2.3.2.26]
112514691: E3 ubiquitin-protein ligase UPL2-like isoform X1 [K10592; EC 2.3.2.26]
112515276: probable ubiquitin conjugation factor E4 isoform X1 [K10597; EC 2.3.2.27]
LOC112518228 (112518228): E3 ubiquitin-protein ligase CHIP-like [K09561; EC 2.3.2.27]
LOC112513288 (112513288): E3 ubiquitin-protein ligase CHIP [K09561; EC 2.3.2.27]
112512048: peptidyl-prolyl cis-trans isomerase CYP65 isoform X1 [K10598; EC 5.2.1.8]
LOC112509663 (112509663): pre-mRNA-processing factor 19-like isoform X1 [K10599; EC 2.3.2.27]
LOC112519051 (112519051): pre-mRNA-processing factor 19-like [K10599; EC 2.3.2.27]
112503932: E3 ubiquitin-protein ligase DIS1-like [K04506; EC 2.3.2.27]
112505510: E3 ubiquitin-protein ligase SINAT2-like [K04506; EC 2.3.2.27]
112518904: E3 ubiquitin-protein ligase SINAT2-like [K04506; EC 2.3.2.27]
112513939: E3 ubiquitin-protein ligase SINAT2-like [K04506; EC 2.3.2.27]
112518385: E3 ubiquitin-protein ligase SINAT2-like isoform X1 [K04506; EC 2.3.2.27]
112515256: putative E3 ubiquitin-protein ligase SINA-like 9 [K04506; EC 2.3.2.27]
112524634: E3 ubiquitin-protein ligase SINAT5-like [K04506; EC 2.3.2.27]
112512436: E3 ubiquitin-protein ligase SINAT2-like [K04506; EC 2.3.2.27]
112517723: putative E3 ubiquitin-protein ligase SINA-like 6 [K04506; EC 2.3.2.27]
112517651: putative E3 ubiquitin-protein ligase SINA-like 6 [K04506; EC 2.3.2.27]
112526984: E3 ubiquitin-protein ligase SINAT5-like [K04506; EC 2.3.2.27]
112529135: E3 ubiquitin-protein ligase SINAT3-like [K04506; EC 2.3.2.27]
112508669: WD repeat-containing protein RUP2-like [K10143; EC 2.3.2.27]
112529195: E3 ubiquitin-protein ligase COP1-like [K10143; EC 2.3.2.27]
112516579: E3 ubiquitin-protein ligase COP1-like isoform X1 [K10143; EC 2.3.2.27]
112522639: E3 ubiquitin-protein ligase COP1-like [K10143; EC 2.3.2.27]
112501556: E3 ubiquitin-protein ligase MIEL1-like isoform X1 [K10144; EC 2.3.2.27]
112527417: probable E3 ubiquitin-protein ligase RZFP34 [K10144; EC 2.3.2.27]
112519069: E3 ubiquitin-protein ligase RZFP34 isoform X1 [K10144; EC 2.3.2.27]
112528962: E3 ubiquitin-protein ligase MIEL1-like isoform X1 [K10144; EC 2.3.2.27]
112518236: E3 ubiquitin-protein ligase MIEL1-like isoform X1 [K10144; EC 2.3.2.27]
LOC112527135 (112527135): E4 SUMO-protein ligase PIAL2 isoform X1 [K04706; EC 2.3.2.-]
LOC112529569 (112529569): E4 SUMO-protein ligase PIAL2-like [K04706; EC 2.3.2.-]
LOC112526577 (112526577): E4 SUMO-protein ligase PIAL2-like isoform X1 [K04706; EC 2.3.2.-]
LOC112520825 (112520825): ERAD-associated E3 ubiquitin-protein ligase HRD1B-like isoform X1 [K10601; EC 2.3.2.27]
LOC112510759 (112510759): E3 ubiquitin-protein ligase FANCL isoform X1 [K10606; EC 2.3.2.27]
LOC112509462 (112509462): RING-box protein 1a-like [K03868; EC 2.3.2.32]
LOC112511044 (112511044): RING-box protein 1a-like isoform X1 [K03868; EC 2.3.2.32]
LOC112516390 (112516390): RING-box protein 1a [K03868; EC 2.3.2.32]
LOC112529394 (112529394): cullin-1 [K03347]
LOC112505804 (112505804): cullin-1-like isoform X1 [K03347]
LOC112523117 (112523117): SKP1-like protein 1B [K03094]
LOC112516780 (112516780): SKP1-like protein 11 [K03094]
LOC112525464 (112525464): SKP1-like protein 1B [K03094]
LOC112527861 (112527861): SKP1-like protein 1B [K03094]
112502665: F-box protein SKP2B-like isoform X1 [K03875]
LOC112512375 (112512375): elongin-C [K03872]
LOC112508201 (112508201): polyubiquitin 9 [K03873]
LOC112514904 (112514904): cullin-3A-like isoform X1 [K03869]
LOC112528790 (112528790): cullin-3A-like [K03869]
112519032: cullin-4-like isoform X1 [K10609]
112522690: cullin-4-like [K10609]
112526747: cullin-4-like [K10609]
112503889: DNA damage-binding protein 1 isoform X1 [K10610]
112513496: protein DAMAGED DNA-BINDING 2 [K10140]
112510007: WD repeat-containing protein ATCSA-1-like isoform X1 [K10570]
112504248: light-mediated development protein DET1 isoform X1 [K10571]
LOC112516378 (112516378): anaphase-promoting complex subunit 11 [K03358]
112527705: anaphase-promoting complex subunit 2 isoform X1 [K03349]
112510236: cell division cycle 20.2, cofactor of APC complex-like [K03363]
112518892: cell division cycle 20.5, cofactor of APC complex-like [K03363]
112522043: cell division cycle 20.2, cofactor of APC complex-like [K03363]
112510250: protein FIZZY-RELATED 3 [K03364]
112529606: protein FIZZY-RELATED 2-like [K03364]
112521621: protein FIZZY-RELATED 2 [K03364]
LOC112524595 (112524595): anaphase-promoting complex subunit 1 [K03348]
112526492: cell division cycle protein 27 homolog B isoform X1 [K03350]
112522869: anaphase-promoting complex subunit 4 [K03351]
112518145: anaphase-promoting complex subunit 5 isoform X1 [K03352]
LOC112507249 (112507249): anaphase-promoting complex subunit 6 [K03353]
LOC112499717 (112499717): anaphase-promoting complex subunit 7 [K03354]
112513991: anaphase-promoting complex subunit 8 [K03355]
LOC112515520 (112515520): anaphase-promoting complex subunit 10 [K03357]
LOC112508136 (112508136): anaphase-promoting complex subunit 13 [K12456]

The pathway described above: Ubiquitin mediated proteolysis - Cynara cardunculus var. scolymus (artichoke)
KEGG pathway ccav04120
Class: Genetic Information Processing > Folding, sorting and degradation
